Prephenate biosynthesis in Mycobacterium numidiamassiliense

Class: Metabolic intermediate biosynthesis. Proteins placed by automatic annotation (unreviewed entries).

Sub-pathway: prephenate from chorismate
Step 1 of 1: chorismate mutase (EC 5.4.99.5). Genes: MNAB215_4820 (A0A2U3PFS9)
  chorismate = prephenate [RHEA:13897]
